Organism: Thermosulfurimonas marina. Proteins placed by automatic annotation (unreviewed entries).

Member: phosphatidylglycerol--prolipoprotein diacylglyceryl transferase (EC 2.5.1.145). Genes: lgt (FVE67_02005, A0A6H1WR79)
  L-cysteinyl-[prolipoprotein] + a 1,2-diacyl-sn-glycero-3-phospho-(1'-sn-glycerol) = an S-1,2-diacyl-sn-glyceryl-L-cysteinyl-[prolipoprotein] + sn-glycerol 1-phosphate + H(+) [RHEA:56712]

Pathway: lipoprotein biosynthesis (diacylglyceryl transfer) (protein modification) in Thermosulfurimonas marina.
